Pathway: mRNA surveillance pathway - Geoglobus ahangari
KEGG pathway gah03015
Organism: Geoglobus ahangari (Prokaryotes > Archaea > Methanobacteriota > Geoglobus)
Derived from the reference map by orthology, which does not show that the pathway is active here.
Class: Genetic Information Processing > Translation

The mRNA surveillance pathway is a quality control mechanism that detects and degrades abnormal mRNAs. These pathways include nonsense-mediated mRNA decay (NMD), nonstop mRNA decay (NSD), and no-go decay (NGD). NMD is a mechanism that eliminates mRNAs containing premature translation-termination codons (PTCs). In vertebrates, PTCs trigger efficient NMD when located upstream of an exon junction complex (EJC). Upf3, together with Upf1 and Upf2, may signal the presence of the PTC to the 5'end of the transcript, resulting in decapping and rapid exonucleolytic digestion of the mRNA. In the NSD pathway, which targets mRNAs lacking termination codons, the ribosome is believed to translate through the 3' untranslated region and stall at the end of the poly(A) tail. NSD involves an eRF3-like protein, Ski7p, which is hypothesized to bind the empty A site of the ribosome and recruit the exosome to degrade the mRNA from the 3' end. NGD targets mRNAs with stalls in translation elongation for endonucleolytic cleavage in a process involving the Dom34 and Hbs1 proteins.

Genes
- GAH_00063: peptide chain release factor subunit 1 {aeRF-1} [K03265]
- GAH_00359: mRNA surveillance protein pelota [K06965]
